One subsystem of Path2Models BMID000000140930, a genome-scale metabolic model of Volvox carteri f. nagariensis: 1 reaction and 4 genes.
The model assigns no subsystems; reactions are grouped by the KEGG pathway of their KEGG reaction, so a group may be only a fragment of its pathway. Arrows are two-way because the pipeline did not curate directions.

1. L-tyrosine:2-oxoglutarate aminotransferase, EC 2.6.1.1, 2.6.1.5, 2.6.1.57, 2.6.1.9
   2-oxoglutarate + L-tyrosine zwitterion <-> 3-(4-hydroxyphenyl)pyruvate + L-glutamate  (intracellular)
   Genes: VOLCADRAFT_103084 or ast3 or ast1 or VOLCADRAFT_109854

Genes: VOLCADRAFT_103084, ast3, ast1, VOLCADRAFT_109854

Subsystem: Novobiocin biosynthesis